One subsystem of Chlorella Ohadii GEM (fayazsoleymani/c_ohadii_GEM), a genome-scale metabolic model of Chlorella ohadii: 3 reactions and 3 genes.

1. 7,8-dihydroneopterin:oxygen oxidoreductase
   D-erythro-7,8-dihydroneopterin + oxygen => 7,8-Dihydroxanthopterin + glycolaldehyde + formate  (mitochondrion)
   Genes: KAI7836408.1

2. dihydrofolate:NADP+ oxidoreductase
   NADP+ + Dihydrofolate => NADPH + H+ + Folate  (cytoplasm)
   Genes: KAI7835631.1 or KAI7835628.1 Closed in the default model.

3. dihydrofolate:NAD+ oxidoreductase
   NAD+ + Dihydrofolate => NADH + H+ + Folate  (cytoplasm)
   Genes: KAI7835631.1 or KAI7835628.1 Closed in the default model.

Genes: KAI7836408.1, KAI7835631.1, KAI7835628.1

Subsystem: Folate biosynthesis